Pantothenate and CoA biosynthesis in Photobacterium phosphoreum
Subsystem of Photobacterium_phosphoreum_S17_bc13_testmultiplegenomes (TheMEMOLab/SalmonMicrobialGenomeAtlas_SMGA), a genome-scale metabolic model of Photobacterium phosphoreum. It holds 13 reactions and 9 genes.
The model file names no subsystems; reactions are grouped by the subsystem or pathway that their identifiers have in BiGG, VMH, KEGG or MetaCyc, so a group may be only a fragment of its pathway.

1. Pantoate NADP plus 2 oxidoreductase, EC 1.1.1.169
   NADP+ + pant_R ⇌ H+ + NADPH + 2-Dehydropantoate  (cytosol)
   Genes: Photobacterium_phosphoreum_S17_bc13__testmultiplegenomes.RAST.CDS.2707

2. 5 10 Methylenetetrahydrofolate 3 methyl 2 oxobutanoate hydroxymethyltransferase, EC 2.1.2.11
   H2O + 5,10-Methylenetetrahydrofolate + 3-Methyl-2-oxobutanoate ⇌ 5,6,7,8-Tetrahydrofolate + 2-Dehydropantoate  (cytosol)
   Genes: Photobacterium_phosphoreum_S17_bc13__testmultiplegenomes.RAST.CDS.1622

3. ATP pantothenate 4 phosphotransferase, EC 2.7.1.33, 2.7.1.34
   ATP + Pantetheine → H+ + ADP + Pantetheine 4'-phosphate  (cytosol)
   Genes: Photobacterium_phosphoreum_S17_bc13__testmultiplegenomes.RAST.CDS.2175

4. ATP pantetheine 4 phosphate adenylyltransferase, EC 2.7.7.3
   ATP + Pantetheine 4'-phosphate → Diphosphate + Dephospho-CoA  (cytosol)
   Genes: Photobacterium_phosphoreum_S17_bc13__testmultiplegenomes.RAST.CDS.1871

5. ATP dephospho CoA 3 phosphotransferase, EC 2.7.1.24
   ATP + Dephospho-CoA → H+ + ADP + CoA  (cytosol)
   Genes: Photobacterium_phosphoreum_S17_bc13__testmultiplegenomes.RAST.CDS.1647

6. 2 3 Dihydroxy 3 methylbutanoate NADP plus oxidoreductase isomerizing, EC 1.1.1.86
   H+ + NADPH + alac_S ⇌ NADP+ + (R)-2,3-Dihydroxy-3-methylbutanoate  (cytosol)
   Genes: Photobacterium_phosphoreum_S17_bc13__testmultiplegenomes.RAST.CDS.1997

7. 2 3 Dihydroxy 3 methylbutanoate hydro lyase, EC 4.2.1.9
   (R)-2,3-Dihydroxy-3-methylbutanoate → H2O + 3-Methyl-2-oxobutanoate  (cytosol)
   Genes: Photobacterium_phosphoreum_S17_bc13__testmultiplegenomes.RAST.CDS.2051

8. ATP pantothenate 4 phosphotransferase, EC 2.7.1.33
   ATP + N-[(R)-pantothenoyl]-L-cysteinate → H+ + ADP + N-((R)-4-Phosphopantothenoyl)-L-cysteine  (cytosol)
   Genes: Photobacterium_phosphoreum_S17_bc13__testmultiplegenomes.RAST.CDS.2175

9. N R 4 Phosphopantothenoyl L cysteine carboxy lyase, EC 4.1.1.36
   H+ + N-((R)-4-Phosphopantothenoyl)-L-cysteine → CO2 + Pantetheine 4'-phosphate  (cytosol)
   Genes: Photobacterium_phosphoreum_S17_bc13__testmultiplegenomes.RAST.CDS.1879

10. CoA apo acyl carrier protein pantetheinephosphotransferase, EC 2.7.8.-, 2.7.8.7
   CoA + Apoprotein ⇌ Adenosine 3',5'-bisphosphate + ACP  (cytosol)
   Genes: Photobacterium_phosphoreum_S17_bc13__testmultiplegenomes.RAST.CDS.1542

11. ATP pantothenate 4 phosphotransferase, EC 2.7.1.33
   ATP + pnto_R → H+ + ADP + D-4'-Phosphopantothenate  (cytosol)
   Genes: Photobacterium_phosphoreum_S17_bc13__testmultiplegenomes.RAST.CDS.2175

12. 4 Phosphopantothenate L cysteine ligase, EC 6.3.2.5
   CTP + L-Cysteine + D-4'-Phosphopantothenate → 2 H+ + Diphosphate + CMP + N-((R)-4-Phosphopantothenoyl)-L-cysteine  (cytosol)
   Genes: Photobacterium_phosphoreum_S17_bc13__testmultiplegenomes.RAST.CDS.1879

13. 4 Phosphopantothenate L cysteine ligase, EC 6.3.2.5, 6.3.2.51
   ATP + L-Cysteine + D-4'-Phosphopantothenate → 2 H+ + Diphosphate + AMP + N-((R)-4-Phosphopantothenoyl)-L-cysteine  (cytosol)
   Genes: Photobacterium_phosphoreum_S17_bc13__testmultiplegenomes.RAST.CDS.1879

Genes: Photobacterium_phosphoreum_S17_bc13__testmultiplegenomes.RAST.CDS.1647, Photobacterium_phosphoreum_S17_bc13__testmultiplegenomes.RAST.CDS.2051, Photobacterium_phosphoreum_S17_bc13__testmultiplegenomes.RAST.CDS.1622, Photobacterium_phosphoreum_S17_bc13__testmultiplegenomes.RAST.CDS.2707, Photobacterium_phosphoreum_S17_bc13__testmultiplegenomes.RAST.CDS.2175, Photobacterium_phosphoreum_S17_bc13__testmultiplegenomes.RAST.CDS.1871, Photobacterium_phosphoreum_S17_bc13__testmultiplegenomes.RAST.CDS.1997, Photobacterium_phosphoreum_S17_bc13__testmultiplegenomes.RAST.CDS.1879, Photobacterium_phosphoreum_S17_bc13__testmultiplegenomes.RAST.CDS.1542